Fatty acid biosynthesis - Komagataeibacter sucrofermentans
KEGG pathway ksu00061
Organism: Komagataeibacter sucrofermentans (Prokaryotes > Bacteria > Alphaproteobacteria > Komagataeibacter)
The steps and any description are KEGG's general ones. This genome's genes are matched to them by orthology.
Class: Metabolism > Lipid metabolism

## Fatty acid biosynthesis, elongation (module M00083, complete in this genome)
1) Acetyl-[acyl-carrier protein] + Malonyl-[acyl-carrier protein] => Acetoacetyl-[acp]. Acetyl-[acyl-carrier protein] + Malonyl-[acyl-carrier protein] <=> Acetoacetyl-[acp] + CO2 + Acyl-carrier protein (R04355, EC 2.3.1.179, 2.3.1.41). Catalysed by 3-oxoacyl-[acyl-carrier-protein] synthase I: ACM0P6_08645; 3-oxoacyl-[acyl-carrier-protein] synthase II: fabF (ACM0P6_00210).
2) Acetoacetyl-[acp] <=> (3R)-3-Hydroxybutanoyl-[acyl-carrier protein]. (3R)-3-Hydroxybutanoyl-[acyl-carrier protein] + NADP+ <=> Acetoacetyl-[acp] + NADPH + H+ (R04533, EC 1.1.1.100). Catalysed by 3-oxoacyl-[acyl-carrier protein] reductase: fabG (ACM0P6_00200), ACM0P6_03740, fabG (ACM0P6_08660).
3) (3R)-3-Hydroxybutanoyl-[acyl-carrier protein] <=> But-2-enoyl-[acyl-carrier protein]. (3R)-3-Hydroxybutanoyl-[acyl-carrier protein] <=> But-2-enoyl-[acyl-carrier protein] + H2O (R04428, EC 4.2.1.59). Catalysed by 3-hydroxyacyl-[acyl-carrier-protein] dehydratase: fabZ (ACM0P6_12735).
4) But-2-enoyl-[acyl-carrier protein] <=> Butyryl-[acp]. Butyryl-[acp] + NAD+ <=> But-2-enoyl-[acyl-carrier protein] + NADH + H+ (R04429, EC 1.3.1.9). Catalysed by enoyl-[acyl-carrier protein] reductase I: fabI (ACM0P6_03335); enoyl-[acyl-carrier protein] reductase II: ACM0P6_03545. Alternatively: Butyryl-[acp] + NADP+ <=> But-2-enoyl-[acyl-carrier protein] + NADPH + H+ (R04430, EC 1.3.1.10). Catalysed by enoyl-[acyl-carrier protein] reductase I: fabI.
5) Butyryl-[acp] + Malonyl-[acyl-carrier protein] => 3-Oxohexanoyl-[acp]. Butyryl-[acp] + Malonyl-[acyl-carrier protein] <=> 3-Oxohexanoyl-[acp] + CO2 + Acyl-carrier protein (R04952, EC 2.3.1.179, 2.3.1.41). Catalysed by 3-oxoacyl-[acyl-carrier-protein] synthase I: ACM0P6_08645; 3-oxoacyl-[acyl-carrier-protein] synthase II: fabF.
6) 3-Oxohexanoyl-[acp] <=> (3R)-3-Hydroxyhexanoyl-[acyl-carrier protein]. (3R)-3-Hydroxyhexanoyl-[acyl-carrier protein] + NADP+ <=> 3-Oxohexanoyl-[acp] + NADPH + H+ (R04953, EC 1.1.1.100). Catalysed by 3-oxoacyl-[acyl-carrier protein] reductase: fabG, ACM0P6_03740.
7) (3R)-3-Hydroxyhexanoyl-[acyl-carrier protein] <=> trans-Hex-2-enoyl-[acp]. (3R)-3-Hydroxyhexanoyl-[acyl-carrier protein] <=> trans-Hex-2-enoyl-[acp] + H2O (R04954, EC 4.2.1.59). Catalysed by 3-hydroxyacyl-[acyl-carrier-protein] dehydratase: fabZ.
8) trans-Hex-2-enoyl-[acp] <=> Hexanoyl-[acp]. Hexanoyl-[acp] + NAD+ <=> trans-Hex-2-enoyl-[acp] + NADH + H+ (R04955, EC 1.3.1.9). Catalysed by enoyl-[acyl-carrier protein] reductase I: fabI; enoyl-[acyl-carrier protein] reductase II: ACM0P6_03545. Alternatively: Hexanoyl-[acp] + NADP+ <=> trans-Hex-2-enoyl-[acp] + NADPH + H+ (R04956, EC 1.3.1.10). Catalysed by enoyl-[acyl-carrier protein] reductase I: fabI.
9) Hexanoyl-[acp] + Malonyl-[acyl-carrier protein] => 3-Oxooctanoyl-[acp]. Hexanoyl-[acp] + Malonyl-[acyl-carrier protein] <=> 3-Oxooctanoyl-[acp] + CO2 + Acyl-carrier protein (R04957, EC 2.3.1.179, 2.3.1.41). Catalysed by 3-oxoacyl-[acyl-carrier-protein] synthase I: ACM0P6_08645; 3-oxoacyl-[acyl-carrier-protein] synthase II: fabF.
10) 3-Oxooctanoyl-[acp] <=> (3R)-3-Hydroxyoctanoyl-[acyl-carrier protein]. (3R)-3-Hydroxyoctanoyl-[acyl-carrier protein] + NADP+ <=> 3-Oxooctanoyl-[acp] + NADPH + H+ (R04536, EC 1.1.1.100). Catalysed by 3-oxoacyl-[acyl-carrier protein] reductase: fabG, ACM0P6_03740.
11) (3R)-3-Hydroxyoctanoyl-[acyl-carrier protein] <=> trans-Oct-2-enoyl-[acp]. (3R)-3-Hydroxyoctanoyl-[acyl-carrier protein] <=> trans-Oct-2-enoyl-[acp] + H2O (R04537, EC 4.2.1.59). Catalysed by 3-hydroxyacyl-[acyl-carrier-protein] dehydratase: fabZ.
12) trans-Oct-2-enoyl-[acp] <=> Octanoyl-[acp]. Octanoyl-[acp] + NAD+ <=> trans-Oct-2-enoyl-[acp] + NADH + H+ (R04958, EC 1.3.1.9). Catalysed by enoyl-[acyl-carrier protein] reductase I: fabI; enoyl-[acyl-carrier protein] reductase II: ACM0P6_03545. Alternatively: Octanoyl-[acp] + NADP+ <=> trans-Oct-2-enoyl-[acp] + NADPH + H+ (R04959, EC 1.3.1.10). Catalysed by enoyl-[acyl-carrier protein] reductase I: fabI.
13) Octanoyl-[acp] + Malonyl-[acyl-carrier protein] => 3-Oxodecanoyl-[acp]. Octanoyl-[acp] + Malonyl-[acyl-carrier protein] <=> 3-Oxodecanoyl-[acp] + CO2 + Acyl-carrier protein (R04960, EC 2.3.1.179, 2.3.1.41). Catalysed by 3-oxoacyl-[acyl-carrier-protein] synthase I: ACM0P6_08645; 3-oxoacyl-[acyl-carrier-protein] synthase II: fabF.
14) 3-Oxodecanoyl-[acp] <=> (3R)-3-Hydroxydecanoyl-[acyl-carrier protein]. (3R)-3-Hydroxydecanoyl-[acyl-carrier protein] + NADP+ <=> 3-Oxodecanoyl-[acp] + NADPH (R04534, EC 1.1.1.100). Catalysed by 3-oxoacyl-[acyl-carrier protein] reductase: fabG, ACM0P6_03740.
15) (3R)-3-Hydroxydecanoyl-[acyl-carrier protein] <=> trans-Dec-2-enoyl-[acp]. (3R)-3-Hydroxydecanoyl-[acyl-carrier protein] <=> trans-Dec-2-enoyl-[acp] + H2O (R04535, EC 4.2.1.59). Catalysed by 3-hydroxyacyl-[acyl-carrier-protein] dehydratase: fabZ.
16) trans-Dec-2-enoyl-[acp] <=> Decanoyl-[acp]. Decanoyl-[acp] + NAD+ <=> trans-Dec-2-enoyl-[acp] + NADH + H+ (R04961, EC 1.3.1.9). Catalysed by enoyl-[acyl-carrier protein] reductase I: fabI; enoyl-[acyl-carrier protein] reductase II: ACM0P6_03545. Alternatively: Decanoyl-[acp] + NADP+ <=> trans-Dec-2-enoyl-[acp] + NADPH + H+ (R04962, EC 1.3.1.10). Catalysed by enoyl-[acyl-carrier protein] reductase I: fabI.
17) Decanoyl-[acp] + Malonyl-[acyl-carrier protein] => 3-Oxododecanoyl-[acp]. Decanoyl-[acp] + Malonyl-[acyl-carrier protein] <=> 3-Oxododecanoyl-[acp] + CO2 + Acyl-carrier protein (R04963, EC 2.3.1.179, 2.3.1.41). Catalysed by 3-oxoacyl-[acyl-carrier-protein] synthase I: ACM0P6_08645; 3-oxoacyl-[acyl-carrier-protein] synthase II: fabF.
18) 3-Oxododecanoyl-[acp] <=> (3R)-3-Hydroxydodecanoyl-[acyl-carrier protein]. (3R)-3-Hydroxydodecanoyl-[acyl-carrier protein] + NADP+ <=> 3-Oxododecanoyl-[acp] + NADPH + H+ (R04964, EC 1.1.1.100). Catalysed by 3-oxoacyl-[acyl-carrier protein] reductase: fabG, ACM0P6_03740.
19) (3R)-3-Hydroxydodecanoyl-[acyl-carrier protein] <=> trans-Dodec-2-enoyl-[acp]. (3R)-3-Hydroxydodecanoyl-[acyl-carrier protein] <=> trans-Dodec-2-enoyl-[acp] + H2O (R04965, EC 4.2.1.59). Catalysed by 3-hydroxyacyl-[acyl-carrier-protein] dehydratase: fabZ.
20) trans-Dodec-2-enoyl-[acp] <=> Dodecanoyl-[acyl-carrier protein]. Dodecanoyl-[acyl-carrier protein] + NAD+ <=> trans-Dodec-2-enoyl-[acp] + NADH + H+ (R04724, EC 1.3.1.9). Catalysed by enoyl-[acyl-carrier protein] reductase I: fabI; enoyl-[acyl-carrier protein] reductase II: ACM0P6_03545. Alternatively: Dodecanoyl-[acyl-carrier protein] + NADP+ <=> trans-Dodec-2-enoyl-[acp] + NADPH + H+ (R04725, EC 1.3.1.10). Catalysed by enoyl-[acyl-carrier protein] reductase I: fabI.
21) Dodecanoyl-[acyl-carrier protein] + Malonyl-[acyl-carrier protein] => 3-Oxotetradecanoyl-[acp]. Dodecanoyl-[acyl-carrier protein] + Malonyl-[acyl-carrier protein] <=> 3-Oxotetradecanoyl-[acp] + CO2 + Acyl-carrier protein (R04726, EC 2.3.1.179, 2.3.1.41). Catalysed by 3-oxoacyl-[acyl-carrier-protein] synthase I: ACM0P6_08645; 3-oxoacyl-[acyl-carrier-protein] synthase II: fabF.
22) 3-Oxotetradecanoyl-[acp] <=> (3R)-3-Hydroxytetradecanoyl-[acyl-carrier protein]. (3R)-3-Hydroxytetradecanoyl-[acyl-carrier protein] + NADP+ <=> 3-Oxotetradecanoyl-[acp] + NADPH + H+ (R04566, EC 1.1.1.100). Catalysed by 3-oxoacyl-[acyl-carrier protein] reductase: fabG, ACM0P6_03740.
23) (3R)-3-Hydroxytetradecanoyl-[acyl-carrier protein] <=> trans-Tetradec-2-enoyl-[acp]. (3R)-3-Hydroxytetradecanoyl-[acyl-carrier protein] <=> trans-Tetradec-2-enoyl-[acp] + H2O (R04568, EC 4.2.1.59). Catalysed by 3-hydroxyacyl-[acyl-carrier-protein] dehydratase: fabZ.
24) trans-Tetradec-2-enoyl-[acp] <=> Tetradecanoyl-[acp]. Tetradecanoyl-[acp] + NAD+ <=> trans-Tetradec-2-enoyl-[acp] + NADH + H+ (R04966, EC 1.3.1.9). Catalysed by enoyl-[acyl-carrier protein] reductase I: fabI; enoyl-[acyl-carrier protein] reductase II: ACM0P6_03545. Alternatively: Tetradecanoyl-[acp] + NADP+ <=> trans-Tetradec-2-enoyl-[acp] + NADPH + H+ (R04967, EC 1.3.1.10). Catalysed by enoyl-[acyl-carrier protein] reductase I: fabI.
25) Tetradecanoyl-[acp] + Malonyl-[acyl-carrier protein] => 3-Oxohexadecanoyl-[acp]. Tetradecanoyl-[acp] + Malonyl-[acyl-carrier protein] <=> 3-Oxohexadecanoyl-[acp] + CO2 + Acyl-carrier protein (R04968, EC 2.3.1.179, 2.3.1.41). Catalysed by 3-oxoacyl-[acyl-carrier-protein] synthase I: ACM0P6_08645; 3-oxoacyl-[acyl-carrier-protein] synthase II: fabF.
26) 3-Oxohexadecanoyl-[acp] <=> (3R)-3-Hydroxypalmitoyl-[acyl-carrier protein]. (3R)-3-Hydroxypalmitoyl-[acyl-carrier protein] + NADP+ <=> 3-Oxohexadecanoyl-[acp] + NADPH + H+ (R04543, EC 1.1.1.100). Catalysed by 3-oxoacyl-[acyl-carrier protein] reductase: fabG, ACM0P6_03740.
27) (3R)-3-Hydroxypalmitoyl-[acyl-carrier protein] <=> trans-Hexadec-2-enoyl-[acp]. (3R)-3-Hydroxypalmitoyl-[acyl-carrier protein] <=> trans-Hexadec-2-enoyl-[acp] + H2O (R04544, EC 4.2.1.59). Catalysed by 3-hydroxyacyl-[acyl-carrier-protein] dehydratase: fabZ.
28) trans-Hexadec-2-enoyl-[acp] <=> Hexadecanoyl-[acp]. Hexadecanoyl-[acp] + NAD+ <=> trans-Hexadec-2-enoyl-[acp] + NADH + H+ (R04969, EC 1.3.1.9). Catalysed by enoyl-[acyl-carrier protein] reductase I: fabI; enoyl-[acyl-carrier protein] reductase II: ACM0P6_03545. Alternatively: Hexadecanoyl-[acp] + NADP+ <=> trans-Hexadec-2-enoyl-[acp] + NADPH + H+ (R04970, EC 1.3.1.10). Catalysed by enoyl-[acyl-carrier protein] reductase I: fabI.

## Fatty acid biosynthesis, initiation (module M00082, complete in this genome)
1) Acetyl-CoA <=> Malonyl-CoA. ATP + Acetyl-CoA + HCO3- <=> ADP + Orthophosphate + Malonyl-CoA (R00742, EC 6.4.1.2). Catalysed by acetyl-CoA carboxylase, biotin carboxylase subunit: accC (ACM0P6_00695), accC (ACM0P6_10060); acetyl-CoA carboxylase carboxyl transferase subunit alpha: ACM0P6_12585; acetyl-CoA carboxylase carboxyl transferase subunit beta: accD (ACM0P6_09780); acetyl-CoA carboxylase biotin carboxyl carrier protein: ACM0P6_00690, ACM0P6_10065.
2) Malonyl-CoA => Malonyl-[acyl-carrier protein]. Malonyl-CoA + Acyl-carrier protein <=> CoA + Malonyl-[acyl-carrier protein] (R01626, EC 2.3.1.39). Catalysed by [acyl-carrier-protein] S-malonyltransferase: fabD (ACM0P6_00195).
3) From the substrate of step 1: Acetyl-CoA => Acetyl-[acyl-carrier protein]. Reaction R01624. No gene is listed for this step.
4) Acetyl-[acyl-carrier protein] + Malonyl-[acyl-carrier protein] => Acetoacetyl-[acp]. Reaction R04355 (ACM0P6_08645, fabF), as in step 1 of module M00083.
Alternative to steps 3-4: Acetyl-CoA + Malonyl-[acyl-carrier protein] => Acetoacetyl-[acp]. Acetyl-CoA + Malonyl-[acyl-carrier protein] <=> Acetoacetyl-[acp] + CoA + CO2 (R10707, EC 2.3.1.180). Catalysed by 3-oxoacyl-[acyl-carrier-protein] synthase III: ACM0P6_05390.

## Further reactions
Acyl-[acyl-carrier protein] + Malonyl-[acyl-carrier protein] => 3-Oxoacyl-[acyl-carrier protein]. Acyl-[acyl-carrier protein] + Malonyl-[acyl-carrier protein] <=> 3-Oxoacyl-[acyl-carrier protein] + CO2 + Acyl-carrier protein (R02768, EC 2.3.1.179, 2.3.1.41). Catalysed by 3-oxoacyl-[acyl-carrier-protein] synthase I: ACM0P6_08645; 3-oxoacyl-[acyl-carrier-protein] synthase II: fabF.
3-Oxoacyl-[acyl-carrier protein] <=> (3R)-3-Hydroxyacyl-[acyl-carrier protein]. (3R)-3-Hydroxyacyl-[acyl-carrier protein] + NADP+ <=> 3-Oxoacyl-[acyl-carrier protein] + NADPH + H+ (R02767, EC 1.1.1.100). Catalysed by 3-oxoacyl-[acyl-carrier protein] reductase: fabG, ACM0P6_03740.
(3R)-3-Hydroxyacyl-[acyl-carrier protein] <=> trans-2,3-Dehydroacyl-[acyl-carrier protein]. (3R)-3-Hydroxyacyl-[acyl-carrier protein] <=> trans-2,3-Dehydroacyl-[acyl-carrier protein] + H2O (R10208, EC 4.2.1.59). Catalysed by 3-hydroxyacyl-[acyl-carrier-protein] dehydratase: fabZ.
trans-2,3-Dehydroacyl-[acyl-carrier protein] <=> Acyl-[acyl-carrier protein]. Acyl-[acyl-carrier protein] + NAD+ <=> trans-2,3-Dehydroacyl-[acyl-carrier protein] + NADH + H+ (R01403, EC 1.3.1.9). Catalysed by enoyl-[acyl-carrier protein] reductase I: fabI; enoyl-[acyl-carrier protein] reductase II: ACM0P6_03545.
trans-2,3-Dehydroacyl-[acyl-carrier protein] <=> Acyl-[acyl-carrier protein]. Acyl-[acyl-carrier protein] + NADP+ <=> trans-2,3-Dehydroacyl-[acyl-carrier protein] + NADPH + H+ (R01404, EC 1.3.1.10). Catalysed by enoyl-[acyl-carrier protein] reductase I: fabI.
Hexadecanoyl-[acp] + Malonyl-[acyl-carrier protein] => 3-Oxostearoyl-[acp]. Hexadecanoyl-[acp] + Malonyl-[acyl-carrier protein] <=> 3-Oxostearoyl-[acp] + Acyl-carrier protein + CO2 (R07762, EC 2.3.1.179, 2.3.1.41). Catalysed by 3-oxoacyl-[acyl-carrier-protein] synthase I: ACM0P6_08645; 3-oxoacyl-[acyl-carrier-protein] synthase II: fabF.
3-Oxostearoyl-[acp] <=> (3R)-3-Hydroxyoctadecanoyl-[acyl-carrier protein]. 3-Oxostearoyl-[acp] + NADPH + H+ <=> (3R)-3-Hydroxyoctadecanoyl-[acyl-carrier protein] + NADP+ (R07763, EC 1.1.1.100). Catalysed by 3-oxoacyl-[acyl-carrier protein] reductase: fabG, ACM0P6_03740.
(3R)-3-Hydroxyoctadecanoyl-[acyl-carrier protein] <=> (2E)-Octadecenoyl-[acp]. (3R)-3-Hydroxyoctadecanoyl-[acyl-carrier protein] <=> (2E)-Octadecenoyl-[acp] + H2O (R07764, EC 2.3.1.-, 4.2.1.-). Catalysed by 3-hydroxyacyl-[acyl-carrier-protein] dehydratase: fabZ.
(2E)-Octadecenoyl-[acp] <=> Octadecanoyl-[acyl-carrier protein]. (2E)-Octadecenoyl-[acp] + NADH + H+ <=> Octadecanoyl-[acyl-carrier protein] + NAD+ (R07765, EC 1.3.1.9). Catalysed by enoyl-[acyl-carrier protein] reductase I: fabI; enoyl-[acyl-carrier protein] reductase II: ACM0P6_03545.

## Other genes on the map
ACM0P6_00205: acyl carrier protein [K02078]
ACM0P6_00275: acyl carrier protein [K02078]
ACM0P6_08620: phosphopantetheine-binding protein [K02078]

## Modules complete in this genome
Fatty acid biosynthesis, initiation (M00082)
Fatty acid biosynthesis, elongation (M00083)
